Hexose metabolism in Zosterops borbonicus

Class: Carbohydrate metabolism. Proteins placed by automatic annotation (unreviewed entries).

Member: aldose 1-epimerase (EC 5.1.3.3). Genes: HGM15179_007323 (A0A8K1LMZ2)
  alpha-D-glucose = beta-D-glucose [RHEA:10264]
  alpha-D-galactose = beta-D-galactose [RHEA:28675]
Member: hexokinase (EC 2.7.1.1); glucokinase (EC 2.7.1.2). Genes: HGM15179_006385 (A0A8K1GKM8), HGM15179_004846 (A0A8K1LQJ8)
  D-glucose + ATP = D-glucose 6-phosphate + ADP + H(+) [RHEA:17825]
  a D-hexose + ATP = a D-hexose 6-phosphate + ADP + H(+) [RHEA:22740]
Member: hexokinase (EC 2.7.1.1); glucokinase (EC 2.7.1.2). Genes: HGM15179_011105 (A0A8K1GDI7), HGM15179_006384 (A0A8K1LNF3)
  D-glucose + ATP = D-glucose 6-phosphate + ADP + H(+) [RHEA:17825]
  a D-hexose + ATP = a D-hexose 6-phosphate + ADP + H(+) [RHEA:22740]
  D-fructose + ATP = D-fructose 6-phosphate + ADP + H(+) [RHEA:16125]
Member: hexokinase (EC 2.7.1.1); glucokinase (EC 2.7.1.2). Genes: HGM15179_011082 (A0A8K1LJK7)
  D-glucose + ATP = D-glucose 6-phosphate + ADP + H(+) [RHEA:17825]
  a D-hexose + ATP = a D-hexose 6-phosphate + ADP + H(+) [RHEA:22740]
  D-fructose + ATP = D-fructose 6-phosphate + ADP + H(+) [RHEA:16125]
  D-mannose + ATP = D-mannose 6-phosphate + ADP + H(+) [RHEA:11028]
